Protein lipoylation via exogenous pathway in Ancylostoma caninum

Class: Protein modification. Proteins placed by automatic annotation (unreviewed entries).

Other members. Genes: ANCCAN_19700 (A0A368FSJ4), ANCCAN_15168 (A0A368G3C7)
